MapMan bin: DNA damage response > homologous recombination repair (HR) > BRCC DNA-damage response complex > component NBA1
Species: Daucus carota
Database: MapMan bin assignment (PLAZA 5.0)
Identifier: 14.3.2.5
Parent bin: DNA damage response > homologous recombination repair (HR) > BRCC DNA-damage response complex

Genes assigned to this bin (2):
- DCAR_004444
- DCAR_004445
